EMBL GEMs Bacillus subterraneus MITOT1: Transport, extracellular
Organism: Bacillus subterraneus MITOT1
34 reactions and 32 genes.
The model file names no subsystems; reactions are grouped by the subsystem or pathway that their identifiers have in BiGG, VMH, KEGG or MetaCyc, so a group may be only a fragment of its pathway.

1. 4 aminobutyrate reversible transport in via proton symport
   4-Aminobutanoate [extracellular space] + H+ [extracellular space] <-> 4-Aminobutanoate [cytosol] + H+ [cytosol]
   Genes: WP_044394047.1

2. Acetaldehyde reversible transport
   Acetaldehyde [extracellular space] <-> Acetaldehyde [cytosol]
   Genes: none (spontaneous)

3. L alanine reversible transport via proton symport
   L-Alanine [extracellular space] + H+ [extracellular space] <-> L-Alanine [cytosol] + H+ [cytosol]
   Genes: WP_044391164.1 or WP_044394047.1

4. L arganine reversible transport via proton symport
   L-Arginine [extracellular space] + H+ [extracellular space] -> L-Arginine [cytosol] + H+ [cytosol]
   Genes: WP_044390809.1

5. Aspartate transport via proton symport (2 H)
   L-Aspartate [extracellular space] + 2 H+ [extracellular space] -> L-Aspartate [cytosol] + 2 H+ [cytosol]
   Genes: WP_044396024.1

6. Benzoate transport (diffusion)
   Benzoate [extracellular space] <-> Benzoate [cytosol]
   Genes: none (spontaneous)

7. Lysine/Cadaverine antiporter
   1,5-Diaminopentane [cytosol] + H+ [extracellular space] + L-Lysine [extracellular space] -> H+ [cytosol] + L-Lysine [cytosol] + 1,5-Diaminopentane [extracellular space]

8. CO2 transporter via diffusion
   CO2 [extracellular space] <-> CO2 [cytosol]
   Genes: none (spontaneous)

9. D lactate transport via proton symport
   H+ [extracellular space] + D-Lactate [extracellular space] <-> H+ [cytosol] + D-Lactate [cytosol]
   Genes: WP_044394951.1

10. Deoxyribose transport via ABC system
   ATP [cytosol] + H2O [cytosol] + Deoxyribose [extracellular space] -> ADP [cytosol] + H+ [cytosol] + Phosphate [cytosol] + Deoxyribose [cytosol]
   Genes: WP_044391002.1 and WP_044391003.1 and WP_044391005.1 and WP_044391039.1

11. Ethanolamine transport via diffusion  extracellular
   Ethanolamine [extracellular space] <-> Ethanolamine [cytosol]

12. Fumarate transport via proton symport (2 H)
   Fumarate [extracellular space] + 2 H+ [extracellular space] -> Fumarate [cytosol] + 2 H+ [cytosol]
   Genes: WP_044396024.1

13. Glycolate transport via proton symport, reversible
   Glycolate [extracellular space] + H+ [extracellular space] <-> Glycolate [cytosol] + H+ [cytosol]
   Genes: WP_044394109.1

14. Glycerol transport via channel
   Glycerol [cytosol] <-> Glycerol [extracellular space]
   Genes: WP_044394133.1

15. Glycine reversible transport via proton symport
   Glycine [extracellular space] + H+ [extracellular space] <-> Glycine [cytosol] + H+ [cytosol]
   Genes: WP_044394047.1

16. Guanine reversible transport via proton symport
   Guanine [extracellular space] + H+ [extracellular space] -> Guanine [cytosol] + H+ [cytosol]
   Genes: WP_044391401.1 or WP_044394000.1

17. H2O transport via diffusion
   H2O [extracellular space] <-> H2O [cytosol]
   Genes: none (spontaneous)

18. H2St
   Hydrogen sulfide [extracellular space] <-> Hydrogen sulfide [cytosol]
   Genes: none (spontaneous)

19. Hypoxanthine reversible transport via proton symport
   H+ [extracellular space] + Hypoxanthine [extracellular space] -> H+ [cytosol] + Hypoxanthine [cytosol]
   Genes: WP_044391401.1 or WP_044394000.1

20. Potassium reversible transport  via proton symport
   H+ [extracellular space] + Potassium [extracellular space] -> H+ [cytosol] + Potassium [cytosol]
   Genes: WP_044390191.1 or (WP_044390191.1 and WP_044395634.1)

21. L lactate reversible transport via proton symport
   H+ [extracellular space] + L-Lactate [extracellular space] <-> H+ [cytosol] + L-Lactate [cytosol]
   Genes: WP_044394109.1

22. Malate transport via proton symport (2 H)
   2 H+ [extracellular space] + L-Malate [extracellular space] -> 2 H+ [cytosol] + L-Malate [cytosol]
   Genes: WP_044396024.1

23. Sodium proton antiporter  HNA is 11
   Sodium [cytosol] + H+ [extracellular space] -> H+ [cytosol] + Sodium [extracellular space]
   Genes: WP_044394040.1 or WP_044396514.1 or WP_044396629.1 or WP_044396630.1 or WP_044396631.1 or WP_044396632.1 or WP_044396634.1 or WP_044396636.1 or WP_084221912.1

24. Ammonia reversible transport
   Ammonium [extracellular space] <-> Ammonium [cytosol]
   Genes: none (spontaneous)

25. O2 transport  diffusion
   O2 [extracellular space] <-> O2 [cytosol]
   Genes: none (spontaneous)

26. Pantothenate reversible transport via proton symport
   H+ [extracellular space] + (R)-Pantothenate [extracellular space] <-> H+ [cytosol] + (R)-Pantothenate [cytosol]
   Genes: WP_044392637.1

27. L proline reversible transport via proton symport
   H+ [extracellular space] + L-Proline [extracellular space] <-> H+ [cytosol] + L-Proline [cytosol]
   Genes: WP_044390885.1 or WP_044391463.1 or WP_044391586.1 or WP_044392711.1

28. L-serine via sodium symport
   Sodium [extracellular space] + L-Serine [extracellular space] -> Sodium [cytosol] + L-Serine [cytosol]
   Genes: WP_044391714.1

29. Spermidine transport out via proton antiport
   Spermidine [cytosol] + H+ [extracellular space] -> H+ [cytosol] + Spermidine [extracellular space]
   Genes: WP_044393619.1

30. Succinate transport via proton symport (2 H)
   2 H+ [extracellular space] + Succinate [extracellular space] -> 2 H+ [cytosol] + Succinate [cytosol]
   Genes: WP_044396024.1

31. Succinate transport via proton symport
   H+ [extracellular space] + Succinate [extracellular space] <-> H+ [cytosol] + Succinate [cytosol]
   Genes: WP_044396024.1

32. Thiamine transport in via proton symport
   H+ [extracellular space] + Thiamin [extracellular space] -> H+ [cytosol] + Thiamin [cytosol]

33. L-threonine  via sodium symport
   Sodium [extracellular space] + L-Threonine [extracellular space] -> Sodium [cytosol] + L-Threonine [cytosol]
   Genes: WP_044391714.1

34. Xanthine reversible transport
   Xanthine [extracellular space] <-> Xanthine [cytosol]
   Genes: WP_044390980.1